Protein modification > glycosylation > N-linked glycosylation > complex N-glycan maturation > beta-1,3-galactosyltransferase
Trifolium pratense, MapMan bin assignment (PLAZA 5.0)

Identifier: 18.1.1.6.9
Parent bin: Protein modification > glycosylation > N-linked glycosylation > complex N-glycan maturation

Genes assigned to this bin (1):
- TPR.G39205
